Organism: Adhaeribacter radiodurans. Proteins placed by automatic annotation (unreviewed entries).

Sub-pathway: adenosylcobalamin from cob(II)yrinate a,c-diamide
Step 2 of 7: corrinoid adenosyltransferase (EC 2.5.1.17). Genes: HUW48_19585 (A0A7L7LB90)
  2 cob(II)yrinate a,c diamide + reduced [electron-transfer flavoprotein] + 2 ATP = 2 adenosylcob(III)yrinate a,c-diamide + 2 triphosphate + oxidized [electron-transfer flavoprotein] + 3 H(+) [RHEA:11528]
  2 cob(II)alamin + reduced [electron-transfer flavoprotein] + 2 ATP = 2 adenosylcob(III)alamin + 2 triphosphate + oxidized [electron-transfer flavoprotein] + 3 H(+) [RHEA:28671]

Pathway: adenosylcobalamin biosynthesis (cofactor biosynthesis) in Adhaeribacter radiodurans.
